# Coenzyme metabolism > prenylquinone biosynthesis > ubiquinone biosynthesis > hydroxylase (COQ6)

Organism: Davidia involucrata
Source: MapMan bin assignment (PLAZA 5.0)

Genes assigned to this bin (1):
- Dinv38263

Identifier: 7.8.3.4
Parent bin: Coenzyme metabolism > prenylquinone biosynthesis > ubiquinone biosynthesis
